Organism: Leeuwenhoekiella nanhaiensis. Proteins placed by automatic annotation (unreviewed entries).

Member: dTDP-4-dehydrorhamnose 3,5-epimerase (EC 5.1.3.13). Genes: rfbC (CJ305_06385, A0A2G1VVC9)
  dTDP-4-dehydro-6-deoxy-alpha-D-glucose = dTDP-4-dehydro-beta-L-rhamnose [RHEA:16969]
Member: dTDP-4-dehydrorhamnose reductase (EC 1.1.1.133). Genes: CJ305_05825 (A0A2G1VUL7), rfbD (CJ305_06380, A0A2G1VVV7)
  dTDP-beta-L-rhamnose + NADP(+) = dTDP-4-dehydro-beta-L-rhamnose + NADPH + H(+) [RHEA:21796]

Pathway: dTDP-L-rhamnose biosynthesis (carbohydrate biosynthesis) in Leeuwenhoekiella nanhaiensis.
